Organism: Marchantia polymorpha
Source: MapMan bin assignment (PLAZA 5.0)

Genes assigned to this bin (1):
- Mapoly0199s0021

MapMan bin: Vesicle trafficking > post-Golgi trafficking > target membrane fusion > membrane fusion complexes > Qbc-type SNARE components > SNAP25-group component
Identifier: 22.3.5.1.3.1
Parent bin: Vesicle trafficking > post-Golgi trafficking > target membrane fusion > membrane fusion complexes > Qbc-type SNARE components
